Organism: Bermanella marisrubri. Proteins placed by automatic annotation (unreviewed entries).

Sub-pathway: protoheme from protoporphyrin-IX
Step 1 of 1: protoporphyrin ferrochelatase (EC 4.98.1.1); coproporphyrin ferrochelatase (EC 4.99.1.9). Genes: hemH (RED65_13162, Q1N3F6)
  heme b + 2 H(+) = protoporphyrin IX + Fe(2+) [RHEA:22584]
  Fe-coproporphyrin III + 2 H(+) = coproporphyrin III + Fe(2+) [RHEA:49572]

Not placed at a step:
Other members. Genes: RED65_05687 (Q1MZM8)

Pathway: protoheme biosynthesis (porphyrin-containing compound metabolism) in Bermanella marisrubri.
